Organism: Ferrimonas balearica DSM 9799, genome GCF_000148645.1 (Gammaproteobacteria); 11 of 11 orthologous groups of one pathway present.

- MurA, UDP-N-acetylglucosamine enolpyruvyl transferase (COG0766; EC 2.5.1.7): FBAL_RS17545 (WP_013346933.1, 422 aa)
- MurB, UDP-N-acetylmuramate dehydrogenase (COG0812; 1.3.1.98): FBAL_RS01255 (WP_013343761.1, 342 aa)
- MurC, UDP-N-acetylmuramate-alanine ligase (COG0773; EC 6.3.2.8): FBAL_RS01835 (WP_013343867.1, 486 aa), FBAL_RS03030 (WP_013344102.1, 455 aa)
- MurD, UDP-N-acetylmuramoylalanine-D-glutamate ligase (COG0771; EC 6.3.2.9): FBAL_RS01820 (WP_013343864.1, 433 aa)
- MurE, UDP-N-acetylmuramyl tripeptide synthase (COG0769; EC 6.3.2.13): FBAL_RS01805 (WP_013343861.1, 487 aa)
- MurF, UDP-N-acetylmuramyl pentapeptide synthase (COG0770; EC 6.3.2.10): FBAL_RS01810 (WP_013343862.1, 455 aa)
- Rfe, UDP-N-acetylmuramyl pentapeptide phosphotransferase/UDP-N-acetylglucosamine-1-phosphate transferase (COG0472; EC 2.7.8.13): FBAL_RS01815 (WP_013343863.1, 359 aa), FBAL_RS05525 (WP_041251531.1, 348 aa)
- MurG, UDP-N-acetylglucosamine:LPS N-acetylglucosamine transferase (COG0707; EC 2.4.1.227): FBAL_RS01830 (WP_013343866.1, 361 aa)
- MurI, Glutamate racemase (COG0796; EC 5.1.1.3): FBAL_RS01230 (WP_013343760.1, 258 aa)
- DdlA, D-alanine-D-alanine ligase (COG1181; EC 6.3.2.4): FBAL_RS01840 (WP_013343868.1, 306 aa), FBAL_RS06250 (WP_013344733.1, 579 aa)
- Alr, Alanine racemase (COG0787; EC 5.1.1.1): FBAL_RS16925 (WP_013346813.1, 358 aa)

Pathway or system: Mureine biosynthesis.
